Molybdopterin biosynthesis in Lacrimispora celerecrescens

Class: Cofactor biosynthesis. Proteins placed by automatic annotation (unreviewed entries).

Member: molybdopterin molybdotransferase (EC 2.10.1.1). Genes: IO98_18445 (A0A084JGX9), IO98_00865 (A0A084JS30)
  adenylyl-molybdopterin + molybdate = Mo-molybdopterin + AMP + H(+) [RHEA:35047]
Member: GTP 3',8-cyclase (EC 4.1.99.22). Genes: moaA (IO98_18435, A0A084JGX8)
  GTP + AH2 + S-adenosyl-L-methionine = (8S)-3',8-cyclo-7,8-dihydroguanosine 5'-triphosphate + 5'-deoxyadenosine + L-methionine + A + H(+) [RHEA:49576]
Other members. Genes: IO98_18425 (A0A084JGX6)
